FAD biosynthesis in Limoniibacter endophyticus

Class: Cofactor biosynthesis. Proteins placed by automatic annotation (unreviewed entries).

Sub-pathway: FAD from FMN
Step 1 of 1: FAD synthase (EC 2.7.7.2); riboflavin kinase (EC 2.7.1.26). Genes: GCM10010136_12320 (A0A8J3GGV1)
  FMN + ATP + H(+) = FAD + diphosphate [RHEA:17237]
  riboflavin + ATP = FMN + ADP + H(+) [RHEA:14357]
